A KEGG organism pathway
Organism: Lupinus angustifolius (narrow-leaved blue lupine) (Eukaryotes > Plants > Eudicots > Pea family)
Genes are placed on KEGG's reference pathway by orthology. The organism may not use every step.

Reaction sequence 1:
1. L-Glutamate => gamma-L-Glutamyl-L-cysteine. ATP + L-Glutamate + L-Cysteine <=> ADP + Orthophosphate + gamma-L-Glutamyl-L-cysteine (R00894, EC 6.3.2.2). Catalysed by glutamate---cysteine ligase: 109349964, 109331368.
2. gamma-L-Glutamyl-L-cysteine => Glutathione. ATP + gamma-L-Glutamyl-L-cysteine + Glycine <=> ADP + Orthophosphate + Glutathione (R00497, EC 6.3.2.3). Catalysed by glutathione synthase: 109345789, 109330278.

Further reactions:
gamma-L-Glutamyl-L-cysteine => L-Cysteine + 5-Oxoproline. gamma-L-Glutamyl-L-cysteine <=> 5-Oxoproline + L-Cysteine (R02743, EC 4.3.2.9). Catalysed by gamma-glutamylcyclotransferase, plant: 109344182, 109359215, 109326518, 109327376.
5-Oxoproline => L-Glutamate. ATP + 5-Oxoproline + 2 H2O <=> ADP + Orthophosphate + L-Glutamate (R00251, EC 3.5.2.9). Catalysed by 5-oxoprolinase (ATP-hydrolysing): 109349277, 109333351.
NADPH + Glutathione disulfide => NADP+ + Glutathione. 2 Glutathione + NADP+ <=> Glutathione disulfide + NADPH + H+ (R00115, EC 1.8.1.7). Catalysed by glutathione reductase (NADPH): 109361339, 109340532, 109340536, 109360825, 109346674.
Glutathione => Glutathione disulfide. Hydrogen peroxide + 2 Glutathione <=> Glutathione disulfide + 2 H2O (R00274, EC 1.11.1.9). Catalysed by glutathione peroxidase: 109354538, 109348485, 109334698, 109332749, 109340865, 109349727, 109349979, 109349982, 109330497, 109336860.
Glutathione => Cys-Gly + L-Glutamate. Glutathione + H2O <=> Cys-Gly + L-Glutamate (R00494, EC 3.4.19.13). Catalysed by gamma-glutamyltranspeptidase / glutathione hydrolase / leukotriene-C4 hydrolase: 109357607, 109357608, 109351088, 109328195.
Cys-Gly => Glycine + L-Cysteine. Cys-Gly + H2O <=> L-Cysteine + Glycine (R00899, EC 3.4.11.1, 3.4.11.2). Catalysed by leucyl aminopeptidase: 109326907, 109339545, 109346442, 109355021; aminopeptidase N: 109332852, 109349949.
Glutathione <=> Glutathione disulfide. Dehydroascorbate + 2 Glutathione <=> Glutathione disulfide + Ascorbate (R01108, EC 1.8.5.1). Catalysed by glutathione dehydrogenase/transferase: 109335897, 109345126, 109354486, 109359087.
Glutathione + L-Amino acid => (5-L-Glutamyl)-L-amino acid + Cys-Gly. Glutathione + L-Amino acid <=> Cys-Gly + (5-L-Glutamyl)-L-amino acid (R01262, EC 2.3.2.2). Catalysed by gamma-glutamyltranspeptidase / glutathione hydrolase / leukotriene-C4 hydrolase: 109357607, 109357608, 109351088, 109328195.
(5-L-Glutamyl)-L-amino acid <=> 5-Oxoproline + L-Amino acid (R03749, EC 4.3.2.9). Catalysed by gamma-glutamylcyclotransferase, plant: 109344182, 109359215, 109326518, 109327376.
RX + Glutathione => R-S-Glutathione. RX + Glutathione <=> Halide + R-S-Glutathione (R03522, EC 2.5.1.18). Catalysed by glutathione S-transferase: 109363329, 109331969, 109346124, 109336433, 109345909, 109351973, 109351974, 109338280, 109338283, 109342454, 109341645, 109339124, 109359360, 109359364, 109361674, 109362768, 109325832, 109347164, 109345150, 109339540, 109339548, 109342046, 109327858, 109361107, 109344899, 109344900, 109348042, 109348043, 109348044, 109348045, 109352610, 109352611, 109352612, 109354884, 109361836, 109359195, 109329084, 109328464, 109328465, 109348406, 109347569, 109332763, 109349259, 109350063, 109360653, 109339387, 109339393, 109339395, 109360477; glutathione dehydrogenase/transferase: 109335897, 109345126, 109354486, 109359087.
R-S-Glutathione => R-S-Cysteinylglycine + L-Glutamate. R-S-Glutathione + H2O <=> R-S-Cysteinylglycine + L-Glutamate (R03916, EC 2.3.2.2). Catalysed by gamma-glutamyltranspeptidase / glutathione hydrolase / leukotriene-C4 hydrolase: 109357607, 109357608, 109351088, 109328195.
R-S-Cysteinylglycine => S-Substituted L-cysteine + Glycine. R-S-Cysteinylglycine + H2O <=> S-Substituted L-cysteine + Glycine (R04951, EC 3.4.11.1, 3.4.11.2). Catalysed by leucyl aminopeptidase: 109326907, 109339545, 109346442, 109355021; aminopeptidase N: 109332852, 109349949.
Glutathione => Glutathione disulfide. 2 Glutathione + ROOH <=> Glutathione disulfide + H2O + ROH (R12578, EC 1.11.1.27). Catalysed by peroxiredoxin 6: 109362119.
Tryparedoxin => Tryparedoxin disulfide. 2'-Deoxyribonucleoside diphosphate + Tryparedoxin disulfide + H2O <=> Ribonucleoside diphosphate + Tryparedoxin (R08363, EC 1.17.4.1). Catalysed by ribonucleoside-diphosphate reductase subunit M1: 109361590, 109360372, 109337653; ribonucleoside-diphosphate reductase subunit M2: 109338955, 109360242, 109356696.
Trypanothione => Trypanothione disulfide. 2'-Deoxyribonucleoside diphosphate + Trypanothione disulfide + H2O <=> Ribonucleoside diphosphate + Trypanothione (R08364, EC 1.17.4.1). Catalysed by ribonucleoside-diphosphate reductase subunit M1: 109361590, 109360372, 109337653; ribonucleoside-diphosphate reductase subunit M2: 109338955, 109360242, 109356696.
NADP+ => NADPH. Isocitrate + NADP+ <=> 2-Oxoglutarate + CO2 + NADPH + H+ (R00267, EC 1.1.1.42). Catalysed by isocitrate dehydrogenase: 109335306, 109361040, 109339606, 109333594, 109357486, 109354670, 109338455.
NADP+ => NADPH. 6-Phospho-D-gluconate + NADP+ <=> D-Ribulose 5-phosphate + CO2 + NADPH + H+ (R01528, EC 1.1.1.44). Catalysed by 6-phosphogluconate dehydrogenase: 109354233, 109349932, 109330303, 109331614.
NADP+ => NADPH. beta-D-Glucose 6-phosphate + NADP+ <=> D-Glucono-1,5-lactone 6-phosphate + NADPH + H+ (R02736, EC 1.1.1.363, 1.1.1.49). Catalysed by glucose-6-phosphate 1-dehydrogenase: 109354773, 109356564, 109336332, 109358315, 109341762, 109330040, 109345846.
Ascorbate => Dehydroascorbate. Ascorbate + Hydrogen peroxide <=> Dehydroascorbate + 2 H2O (R00644, EC 1.11.1.11). Catalysed by L-ascorbate peroxidase: 109363606, 109348741, 109328226, 109351626, 109328584, 109355353, 109325078, 109332963, 109343738, 109353210, 109344314, 109355503.
L-Ornithine => Putrescine. L-Ornithine <=> Putrescine + CO2 (R00670, EC 4.1.1.17). Catalysed by ornithine decarboxylase: 109343986, LDC (109327937).
Putrescine => Spermidine. S-Adenosylmethioninamine + Putrescine <=> 5'-Methylthioadenosine + Spermidine (R01920, EC 2.5.1.16). Catalysed by spermidine synthase: 109327164, 109333444, 109344937, 109330471, 109362692, 109349203.
Cadaverine => Aminopropylcadaverine. S-Adenosylmethioninamine + Cadaverine <=> 5'-Methylthioadenosine + Aminopropylcadaverine (R08359, EC 2.5.1.16). Catalysed by spermidine synthase: 109327164, 109333444, 109344937, 109330471, 109362692, 109349203.

Compounds on the reference map, across all species:
NADPH; NADP+; Acetyl-CoA; L-Glutamate; Glycine; Glutathione; Ascorbate; L-Ornithine; L-Cysteine; Glutathione disulfide; Putrescine; L-Amino acid; Spermidine; gamma-L-Glutamyl-L-cysteine; Spermine; RX; Cys-Gly; Cadaverine; 5-Oxoproline; Trypanothione; R-S-Glutathione; Trypanothione disulfide; Bis-gamma-glutamylcystine; (5-L-Glutamyl)-L-amino acid; Dehydroascorbate; S-Substituted L-cysteine; S-Substituted N-acetyl-L-cysteine; R-S-Cysteinylglycine; Glutathionylspermidine; Glutathionylspermine; Bis(glutathionyl)spermine; Bis(glutathionyl)spermine disulfide; Aminopropylcadaverine; Glutathionylaminopropylcadaverine; Homotrypanothione; Homotrypanothione disulfide; Tryparedoxin; Tryparedoxin disulfide

Name of this pathway: Glutathione metabolism - Lupinus angustifolius (narrow-leaved blue lupine)
KEGG pathway lang00480
Class: Metabolism > Metabolism of other amino acids

Modules complete in this genome:
Glutathione biosynthesis, glutamate => glutathione (M00118)

Related pathways:
Arginine biosynthesis; Alanine, aspartate and glutamate metabolism; Cysteine and methionine metabolism; Taurine and hypotaurine metabolism; Cyanoamino acid metabolism
